Organism: Prevotella aff. ruminicola Tc2-24. Proteins placed by automatic annotation (unreviewed entries).

Other members. Genes: SAMN04487850_0777 (A0A1I0MN90)

Pathway: purine nucleoside salvage (purine metabolism) in Prevotella aff. ruminicola Tc2-24.
